Organism: Piscirickettsia salmonis LF-89 ATCC VR-1361, genome GCF_000300295.4 (Gammaproteobacteria); 6 of 12 orthologous groups of one pathway present.

- RibD1, Diaminohydroxyphosphoribosylaminopyrimidine deaminase (COG0117; EC 3.5.4.26): PSLF89_RS28940 (WP_017376524.1, 382 aa)
  2,5-diamino-6-hydroxy-4-(5-phosphoribosylamino)-pyrimidine + H2O + H(+) = 5-amino-6-(5-phospho-D-ribosylamino)uracil + NH4(+)
- RibD2, 5-amino-6-(5-phosphoribosylamino)uracil reductase (COG1985; EC 1.1.1.193): PSLF89_RS28940 (WP_017376524.1, 382 aa)
  5-amino-6-(5-phospho-D-ribitylamino)uracil + NADP(+) = 5-amino-6-(5-phospho-D-ribosylamino)uracil + NADPH + H(+)
- RibE, 6,7-dimethyl-8-ribityllumazine synthase (COG0054; EC 2.5.1.78): PSLF89_RS28925 (WP_017376521.1, 157 aa)
  (2S)-2-hydroxy-3-oxobutyl phosphate + 5-amino-6-(D-ribitylamino)uracil = 6,7-dimethyl-8-(1-D-ribityl)lumazine + phosphate + 2 H2O + H(+)
- RibC, Riboflavin synthase (COG0307; EC 2.5.1.9): PSLF89_RS20595 (WP_016210817.1, 210 aa), PSLF89_RS28935 (WP_017376523.1, 224 aa)
  2 6,7-dimethyl-8-(1-D-ribityl)lumazine + H(+) = 5-amino-6-(D-ribitylamino)uracil + riboflavin
- RibF1, FAD synthase (COG0196; EC 2.7.7.2): PSLF89_RS20215 (WP_026063617.1, 309 aa)
  FMN + ATP + H(+) = FAD + diphosphate
- RibL, FAD synthase (COG0615; EC 2.7.7.2): PSLF89_RS06670 (WP_017376186.1, 135 aa)
  FMN + ATP + H(+) = FAD + diphosphate
Not found in this genome: ribA (COG0807), gch3 (COG2429), ArfB (COG1402), RibB (COG0108), RibCA (COG1731), RifK (COG1339)

Pathway or system: Riboflavin/FAD biosynthesis.
